Pathway: Motor proteins - Cryptococcus tetragattii
KEGG pathway cteg04814
Organism: Cryptococcus tetragattii (Eukaryotes > Fungi > Basidiomycetes > Tremellomycetes)
Derived from the reference map by orthology, which does not show that the pathway is active here.
Class: Cellular Processes > Cell motility

## Genes
- I308_100362 (91987220): dynactin 1 [K04648]
- I308_101252 (91988110): (RefSeq) actin [K05692]
- I308_102582 (91989439): (RefSeq) tubulin alpha-1A chain [K07374]
- I308_100014 (91986872): (RefSeq) hypothetical protein [K07375]
- I308_102006 (91988864): (RefSeq) tubulin beta chain [K07375]
- I308_101718 (91988576): (RefSeq) hypothetical protein [K10352]
- I308_100245 (91987103): (RefSeq) myosin-1 [K10356]
- I308_105412 (91992267): myosin V [K10357]
- I308_101518 (91988376): (RefSeq) hypothetical protein [K10364]
- I308_101448 (91988306): (RefSeq) hypothetical protein [K10365]
- I308_105021 (91991877): tubulin gamma [K10389]
- I308_101052 (91987910): kinesin family member 1 [K10392]
- I308_106790 (91993643): (RefSeq) uncharacterized protein [K10396; EC 5.6.1.3]
- I308_104362 (91991218): kinesin family member 11 [K10398]
- I308_103036 (91989892): kinesin family member 20 [K10402]
- I308_102505 (91989362): kinesin family member 22 [K10403]
- I308_103781 (91990637): kinesin family member C1 (minus-end-directed kinesin ATPase) [K10405; EC 5.6.1.4]
- I308_103927 (91990783): (RefSeq) hypothetical protein [K10413]
- I308_104666 (91991522): dynein cytoplasmic 1 intermediate chain [K10415]
- I308_103810 (91990666): dynein light chain LC8-type [K10418]
- I308_104002 (91990858): dynein light chain roadblock-type [K10419]
- I308_105003 (91991859): dynein light chain roadblock-type [K10419]
- I308_101843 (91988701): dynactin 4 [K10426]
- I308_102619 (91989475): dynactin 5 [K10427]
- I308_102443 (91989300): dynactin 6 [K10428]
- I308_100247 (91987105): centromeric protein E [K11498]
- I308_106448 (91993303): centromeric protein E [K11498]
- I308_103170 (91990026): (RefSeq) hypothetical protein [K12757]
- I308_103124 (91989980): protein HOOK3 [K16536]
- I308_102836 (91989692): (RefSeq) actin-2 [K16575]
- I308_103404 (91990260): actin-related protein 10 [K16576]
- I308_103728 (91990584): tropomyosin, fungi type [K17945]
